Pathway: Propanoate metabolism - Cardinium endosymbiont cEper1 of Encarsia pergandiella
KEGG pathway che00640
Organism: Cardinium endosymbiont cEper1 of Encarsia pergandiella (Prokaryotes > Bacteria > Bacteroidota > Cardinium)
The steps and any description are KEGG's general ones. This genome's genes are matched to them by orthology.
Class: Metabolism > Carbohydrate metabolism

Reactions:
  Propanoyl-CoA <=> Propionyladenylate. Propionyladenylate + CoA <=> AMP + Propanoyl-CoA (R00926, EC 6.2.1.1). Catalysed by acetyl-CoA synthetase: Acss2 (CAHE_0765).
  Propionyladenylate <=> Propanoate. ATP + Propanoate <=> Diphosphate + Propionyladenylate (R01354, EC 6.2.1.1). Catalysed by acetyl-CoA synthetase: Acss2.
  Enzyme N6-(dihydrolipoyl)lysine => Enzyme N6-(lipoyl)lysine. Enzyme N6-(dihydrolipoyl)lysine + NAD+ <=> Enzyme N6-(lipoyl)lysine + NADH + H+ (R07618, EC 1.8.1.4). Catalysed by dihydrolipoyl dehydrogenase: lpdA (CAHE_0581).
  Acetyl-CoA => Malonyl-CoA. ATP + Acetyl-CoA + HCO3- <=> ADP + Orthophosphate + Malonyl-CoA (R00742, EC 6.4.1.2). Catalysed by acetyl-CoA carboxylase, biotin carboxylase subunit: accC (CAHE_0422); acetyl-CoA carboxylase carboxyl transferase subunit alpha: accA (CAHE_0082); acetyl-CoA carboxylase carboxyl transferase subunit beta: accD (CAHE_0012); acetyl-CoA carboxylase biotin carboxyl carrier protein: accB (CAHE_0421).

Compounds on the reference map, across all species:
Acetyl-CoA; Succinate; Thiamin diphosphate; Malonyl-CoA; Succinyl-CoA; beta-Alanine; Propanoyl-CoA; 2-Oxobutanoate; Glycerone phosphate; Propanoate; (S)-Lactate; 3-Oxopropanoate; (S)-Lactaldehyde; Propanal; Acrylic acid; Methylglyoxal; Propane-1,2-diol; (S)-Methylmalonyl-CoA; Propynoate; Lactoyl-CoA; Propenoyl-CoA; 3-Hydroxypropanoate; (R)-Methylmalonyl-CoA; Methylmalonate; 2-Methylcitrate; beta-Alanyl-CoA; Propanoyl phosphate; (Z)-But-2-ene-1,2,3-tricarboxylate; (2S,3R)-3-Hydroxybutane-1,2,3-tricarboxylate; Hydroxyacetone; 3-Hydroxypropionyl-CoA; Propane-1-ol; Propionyladenylate; 2-Hydroxybutanoic acid; 3-Oxopropionyl-CoA; (S)-Methylmalonate semialdehyde; Enzyme N6-(lipoyl)lysine; Enzyme N6-(dihydrolipoyl)lysine; 2-(alpha-Hydroxypropyl)thiamine diphosphate; Enzyme N6-(S-propyldihydrolipoyl)lysine; 2-Methyl-trans-aconitate

Related pathways:
  Glycolysis / Gluconeogenesis; Citrate cycle (TCA cycle); Glycine, serine and threonine metabolism; Valine, leucine and isoleucine degradation; Pyruvate metabolism
